Organism: Schizosaccharomyces pombe

Inferred computationally, by protein orthology, from the curated human pathway; names of forms and residue numbers follow that pathway's proteins.

Steps:

Step 1. queuosine 5'-phosphate + H2O => queuine + D-ribose 5-phosphate
Equation: H2O + queuosine 5'-phosphate => R5P + base Q
Takes place in: cytosol
Catalyst: QNG1 (SPAC589.05c), hydrolase activity (EC 3)
Where:
  R5P = D-ribofuranose 5-phosphate(2-)
  base Q = queuine
Evidence (PubMed): 36610787, 25884661

Participating genes (1): SPAC589.05c

These steps make up the pathway: tRNA modification in the nucleus and cytosol
Reactome R-SPO-6782315; GO: tRNA modification (GO:0006400)

Parent pathway: tRNA processing

Evidence (PubMed): 24898039, 24490730, 24581449, 23139145, 25304425, 24315934, 25780173, 25692999